Organism: Rhizoctonia solani 123E. Proteins placed by automatic annotation (unreviewed entries).

Sub-pathway: thiamine phosphate from 4-amino-2-methyl-5-diphosphomethylpyrimidine and 4-methyl-5-(2-phosphoethyl)-thiazole
Step 1 of 1: thiamine phosphate synthase (EC 2.5.1.3); hydroxyethylthiazole kinase (EC 2.7.1.50). Genes: V565_214400 (A0A074RHD1)
  4-methyl-5-(2-phosphooxyethyl)-thiazole + 4-amino-2-methyl-5-(diphosphooxymethyl)pyrimidine + H(+) = thiamine phosphate + diphosphate [RHEA:22328]
  2-[(2R,5Z)-2-carboxy-4-methylthiazol-5(2H)-ylidene]ethyl phosphate + 4-amino-2-methyl-5-(diphosphooxymethyl)pyrimidine + 2 H(+) = thiamine phosphate + CO2 + diphosphate [RHEA:47844]
  2-(2-carboxy-4-methylthiazol-5-yl)ethyl phosphate + 4-amino-2-methyl-5-(diphosphooxymethyl)pyrimidine + 2 H(+) = thiamine phosphate + CO2 + diphosphate [RHEA:47848]
  5-(2-hydroxyethyl)-4-methylthiazole + ATP = 4-methyl-5-(2-phosphooxyethyl)-thiazole + ADP + H(+) [RHEA:24212]

Not placed at a step:
Member. Genes: V565_120720 (A0A074RND6)
  N(6)-(pyridoxal phosphate)-L-lysyl-[4-amino-5-hydroxymethyl-2-methylpyrimidine phosphate synthase] + L-histidyl-[4-amino-5-hydroxymethyl-2-methylpyrimidine phosphate synthase] + 2 Fe(3+) + 4 H2O = L-lysyl-[4-amino-5-hydroxymethyl-2-methylpyrimidine phosphate synthase] + (2S)-2-amino-5-hydroxy-4-oxopentanoyl-[4-amino-5-hydroxymethyl-2-methylpyrimidine phosphate synthase] + 4-amino-2-methyl-5-(phosphooxymethyl)pyrimidine + 3-oxopropanoate + 2 Fe(2+) + 2 H(+) [RHEA:65756]

Pathway: thiamine diphosphate biosynthesis (cofactor biosynthesis) in Rhizoctonia solani 123E.
